Organism: Bibersteinia trehalosi USDA-ARS-USMARC-192, genome GCF_000347595.1 (Gammaproteobacteria); 12 of 12 orthologous groups of one pathway present.

- ModA, ABC-type molybdate transport system, periplasmic component (COG0725): WQG_RS04585 (WP_015432325.1, 251 aa)
- ModB, ABC-type molybdate transport system, permease component (COG4149): WQG_RS04590 (WP_015432326.1, 228 aa)
- ModC, ABC-type molybdate transport system, ATPase component (COG4148): WQG_RS04595 (WP_015432327.1, 351 aa)
- MoaA, GTP 3',8-cyclase MoaA (COG2896; EC 4.1.99.22): WQG_RS05390 (WP_015432487.1, 338 aa)
  GTP + AH2 + S-adenosyl-L-methionine = (8S)-3',8-cyclo-7,8-dihydroguanosine 5'-triphosphate + 5'-deoxyadenosine + L-methionine + A + H(+)
- MoaC, Molybdenum cofactor biosynthesis enzyme MoaC (COG0315; EC 4.6.1.17): WQG_RS05385 (WP_015432486.1, 158 aa)
  (8S)-3',8-cyclo-7,8-dihydroguanosine 5'-triphosphate = cyclic pyranopterin phosphate + diphosphate
- MoaE, Molybdopterin synthase catalytic subunit MoaE (COG0314; EC 2.8.1.12): WQG_RS05040 (WP_015432419.1, 149 aa)
  2 [molybdopterin-synthase sulfur-carrier protein]-C-terminal-Gly-aminoethanethioate + cyclic pyranopterin phosphate + H2O = molybdopterin + 2 [molybdopterin-synthase sulfur-carrier protein]-C-terminal Gly-Gly + 2 H(+)
- MoaD, Molybdopterin synthase sulfur carrier subunit MoaD (COG1977; EC 2.8.1.12): WQG_RS05035 (WP_015432418.1, 81 aa)
  2 [molybdopterin-synthase sulfur-carrier protein]-C-terminal-Gly-aminoethanethioate + cyclic pyranopterin phosphate + H2O = molybdopterin + 2 [molybdopterin-synthase sulfur-carrier protein]-C-terminal Gly-Gly + 2 H(+)
- MobA, Molybdopterin-guanine dinucleotide biosynthesis protein A (COG0746; EC 2.7.7.77): WQG_RS01435 (WP_025267408.1, 372 aa)
  Mo-molybdopterin + GTP + H(+) = Mo-molybdopterin guanine dinucleotide + diphosphate
- MobB, Molybdopterin-guanine dinucleotide biosynthesis adapter protein (COG1763): WQG_RS01435 (WP_025267408.1, 372 aa)
- ThiF, Molybdopterin biosynthesis adenylyltransferase (COG0476; EC 2.7.7.80): WQG_RS04405 (WP_015432288.1, 252 aa), WQG_RS10915 (WP_015433606.1, 243 aa)
  [molybdopterin-synthase sulfur-carrier protein]-C-terminal Gly-Gly + ATP + H(+) = [molybdopterin-synthase sulfur-carrier protein]-C-terminal Gly-Gly-AMP + diphosphate
- MoeA, Molybdopterin Mo-transferase (COG0303; EC 2.10.1.1): WQG_RS04400 (WP_015432287.1, 409 aa)
  adenylyl-molybdopterin + molybdate = Mo-molybdopterin + AMP + H(+)
- MoaB, Molybdopterin adenylyltransferase MoaB/MogA (COG0521; EC 2.7.7.75): WQG_RS00895 (WP_015431615.1, 198 aa)
  molybdopterin + ATP + H(+) = adenylyl-molybdopterin + diphosphate

Pathway or system: Molybdopterin biosynthesis.
